One subsystem of Haecon_GEMv08 (haecon-GEM), a genome-scale metabolic model of Haemonchus contortus: 84 reactions and 44 genes.

reaction | equation | compartment | EC | gene rule | PMID
retinol: NADP+ oxidoreductase | NADP+ + retinol => H+ + NADPH + retinal | endoplasmic reticulum | - | V3C99_013773 or V3C99_013775 or V3C99_015840 or V3C99_016856 | -
retinal:NAD+ oxidoreductase | H2O + NAD+ + retinal => 2 H+ + NADH + retinoate | endoplasmic reticulum | - | V3C99_013685 or V3C99_013686 | -
MAR06658 | H+ + NADPH + O2 + retinoate => 18-hydroxy-all-trans-retinoate + H2O + NADP+ | endoplasmic reticulum | - | V3C99_014759 or V3C99_014761 or V3C99_015041 or V3C99_015153 | 12091498, 10823918
MAR06660 | 9-cis-retinoate <=> retinoate | endoplasmic reticulum | - | - | 9647871
MAR06662 | 13-cis-retinoate <=> retinoate | endoplasmic reticulum | - | - | 9647871
MAR06674 | 13-cis-retinal + H2O + NAD+ <=> 2 H+ + NADH + retinoate | endoplasmic reticulum | - | V3C99_013685 or V3C99_013686 | 10559215
MAR08713 | retinoate + UDP-glucuronate => retinoyl-glucuronide + UDP | endoplasmic reticulum | - | V3C99_007540 | -
MAR06701 | H+ + NADPH + O2 + retinoate => 4-hydroxy-all-trans-retinoate + H2O + NADP+ | endoplasmic reticulum | - | - | -
MAR06705 | 4-hydroxy-all-trans-retinoate + UDP-glucuronate => H+ + rac-4-hydroxy-4-O-(beta-D-glucuronide)-all-trans-retinoate + UDP | endoplasmic reticulum | - | V3C99_007209 or V3C99_007211 or V3C99_007213 or V3C99_007214 or V3C99_007216 or V3C99_007540 | -
MAR06703 | 4-hydroxy-all-trans-retinoate + H+ + NADPH + O2 => 4-oxo-all-trans-retinoate + 2 H2O + NADP+ | endoplasmic reticulum | - | - | -
MAR06673 | 13-cis-retinal <=> retinal | endoplasmic reticulum | - | - | 9647871
MAR06649 | H+ + NADPH + O2 + retinal => 4-OH-retinal + H2O + NADP+ | endoplasmic reticulum | - | - | 9647871
retinol:NAD+ oxidoreductase | NAD+ + retinol => H+ + NADH + retinal | endoplasmic reticulum | - | V3C99_004111 or V3C99_015227 or V3C99_015840 or V3C99_016776 or V3C99_016856 | -
9-cis-retinol:NAD+ oxidoreductase | 9-cis-retinal + H+ + NADH <=> 9-cis-retinol + NAD+ | cytosol | - | V3C99_004111 or V3C99_007878 or V3C99_015227 or V3C99_015840 or V3C99_016856 | -
MAR06652 | 9-cis-retinal + H2O + NAD+ <=> 9-cis-retinoate + 2 H+ + NADH | endoplasmic reticulum | - | V3C99_013685 or V3C99_013686 | 11007799, 11279029, 10559215
MAR06667 | 9-cis-retinoate + UDP-glucuronate => 9-cis-retinoyl-beta-D-glucuronide + UDP | endoplasmic reticulum | - | V3C99_007209 or V3C99_007211 or V3C99_007213 or V3C99_007214 or V3C99_007216 or V3C99_007540 | 8295481
MAR06665 | 9-cis-retinoate + NADPH + O2 => 4-oxo-9-cis-retinoate + H+ + H2O + NADP+ | endoplasmic reticulum | - | - | 12091498, 10823918
MAR06669 | 4-oxo-9-cis-retinoate + UDP-glucuronate => 4-oxo-9-cis-retinoyl-beta-glucuronide + UDP | endoplasmic reticulum | - | V3C99_007209 or V3C99_007211 or V3C99_007213 or V3C99_007214 or V3C99_007216 or V3C99_007540 | 8295481
MAR06663 | 9,13-cis-retinoate <=> 9-cis-retinoate | cytosol | - | - | 9380738
MAR06659 | 9-cis-retinoate <=> retinoate | cytosol | - | - | 9647871
MAR06657 | H+ + NADPH + O2 + retinoate => 18-hydroxy-all-trans-retinoate + H2O + NADP+ | cytosol | - | V3C99_014759 or V3C99_014761 or V3C99_015041 or V3C99_015153 | 12091498, 10823918
MAR08698 | 2 H+ + NADPH + retinoate <=> H2O + NADP+ + retinal | cytosol | - | - | -
retinal:NAD+ oxidoreductase | H2O + NAD+ + retinal => 2 H+ + NADH + retinoate | cytosol | - | V3C99_013685 or V3C99_013686 | -
MAR08700 | H+ + NADPH + O2 + retinoate => 4-hydroxyretinoic acid + H2O + NADP+ | cytosol | - | V3C99_015041 or V3C99_015153 | -
MAR08703 | O2 + 2 retinoate => 2 4-oxo-13-cis-retinoate | cytosol | - | - | -
MAR08704 | 13-cis-oxo-retinoate <=> 4-oxo-13-cis-retinoate | cytosol | - | - | -
MAR08712 | ATP + CoA + retinoate => AMP + PPi + retinoyl-CoA | cytosol | - | - | -
MAR06700 | H+ + NADPH + O2 + retinoate => 4-hydroxy-all-trans-retinoate + H2O + NADP+ | cytosol | - | - | -
MAR06704 | 4-hydroxy-all-trans-retinoate + UDP-glucuronate => H+ + rac-4-hydroxy-4-O-(beta-D-glucuronide)-all-trans-retinoate + UDP | cytosol | - | V3C99_007209 or V3C99_007211 or V3C99_007213 or V3C99_007214 or V3C99_007216 or V3C99_007540 | -
MAR06702 | 4-hydroxy-all-trans-retinoate + H+ + NADPH + O2 => 4-oxo-all-trans-retinoate + 2 H2O + NADP+ | cytosol | - | - | -
MAR06672 | 13-cis-retinal <=> retinal | cytosol | - | - | 9647871
MAR06690 | APE + H+ + H2O <=> PE-LD pool + retinal | cytosol | - | - | -
MAR06691 | A2PE-H2 + H2O <=> APE + H+ + retinal | cytosol | - | - | -
MAR08702 | 9-cis-retinal <=> retinal | cytosol | - | - | -
all-trans-Retinal 11-cis-trans-isomerase | retinal => 11-cis-retinal | cytosol | - | - | -
11-cis-retinol:NAD+ oxidoreductase | 11-cis-retinal + H+ + NADH <=> 11-cis-retinol + NAD+ | cytosol | - | V3C99_004111 or V3C99_007878 or V3C99_015840 or V3C99_016856 | -
phosphatidylcholine:retinol O-acyltransferase | 11-cis-retinol + PC-LD pool => 1-lysolecithin pool + retinyl-ester | cytosol | - | V3C99_004067 or V3C99_016263 or V3C99_017008 | -
MAR06636 | H2O + retinyl-ester => H+ + retinol + fatty acid pool | cytosol | - | V3C99_000186 or V3C99_000993 or V3C99_002470 or V3C99_002471 or V3C99_012787 or V3C99_014168 or V3C99_016000 or V3C99_017770 or V3C99_019182 | -
retinol: NADP+ oxidoreductase | NADP+ + retinol => H+ + NADPH + retinal | cytosol | - | V3C99_013773 or V3C99_013775 or V3C99_015840 or V3C99_016856 | -
MAR06648 | H+ + NADPH + O2 + retinal => 4-OH-retinal + H2O + NADP+ | cytosol | - | V3C99_012815 or V3C99_013232 or V3C99_013894 or V3C99_015041 | 9647871
retinol:NAD+ oxidoreductase | NAD+ + retinol => H+ + NADH + retinal | cytosol | - | V3C99_004111 or V3C99_015227 or V3C99_015840 or V3C99_016776 or V3C99_016856 | -
phosphatidylcholine:retinol O-acyltransferase | PC-LD pool + retinol => 1-lysolecithin pool + retinyl-ester | cytosol | - | V3C99_004067 or V3C99_016263 or V3C99_017008 | -
all-trans-retinyl ester acylhydrolase, 11-cis-retinol forming | H2O + retinyl-ester => 11-cis-retinol + H+ + fatty acid pool | cytosol | - | V3C99_000842 | -
Palmitoyl-CoA:retinol O-acyltransferase | 11-cis-retinol + palmitoyl-CoA <=> 11-cis-retinyl-palmitate + CoA | cytosol | - | V3C99_004067 or V3C99_016263 or V3C99_017008 | -
11-cis-retinol: NADP+ oxidoreductase | 11-cis-retinal + H+ + NADPH <=> 11-cis-retinol + NADP+ | cytosol | - | V3C99_004111 or V3C99_007878 or V3C99_015840 or V3C99_016856 | -
all-trans-Retinol 11-cis-trans-isomerase | 11-cis-retinol <=> retinol | cytosol | - | - | -
MAR06634 | NADPH + O2 + retinol => 4-oxoretinol + H+ + H2O + NADP+ | cytosol | - | - | -
MAR06641 | H+ + NADPH + O2 + retinol => 4-hydroxyvitamin A1 + H2O + NADP+ | cytosol | - | - | 9581846
MAR06666 | 9-cis-retinoate + UDP-glucuronate => 9-cis-retinoyl-beta-D-glucuronide + UDP | cytosol | - | V3C99_007209 or V3C99_007211 or V3C99_007213 or V3C99_007214 or V3C99_007216 or V3C99_007540 | 8295481
MAR06664 | 9-cis-retinoate + NADPH + O2 => 4-oxo-9-cis-retinoate + H+ + H2O + NADP+ | cytosol | - | - | 12091498, 10823918
MAR06668 | 4-oxo-9-cis-retinoate + UDP-glucuronate <=> 4-oxo-9-cis-retinoyl-beta-glucuronide + UDP | cytosol | - | V3C99_007209 or V3C99_007211 or V3C99_007213 or V3C99_007214 or V3C99_007216 or V3C99_007540 | 8295481
MAR06670 | 4-oxo-9-cis-retinoate + H+ + NADPH <=> 9-cis-4-oxo-13,14-dihydro-retinoate + NADP+ | cytosol | - | V3C99_000626 or V3C99_004111 or V3C99_007878 or V3C99_010602 or V3C99_011043 or V3C99_011047 or V3C99_011048 or V3C99_013074 or V3C99_013773 or V3C99_013775 or V3C99_015227 or V3C99_015840 or V3C99_016856 or V3C99_017814 or V3C99_019223 | 12117568
MAR06675 | 13-cis-retinal + H2O + NAD+ <=> 13-cis-retinoate + 2 H+ + NADH | cytosol | - | V3C99_013685 or V3C99_013686 | 10559215, 11007799
MAR06679 | 13-cis-retinoate + UDP-glucuronate => 13-cis-retinoyl-glucuronide + UDP | cytosol | - | V3C99_007209 or V3C99_007211 or V3C99_007213 or V3C99_007214 or V3C99_007216 or V3C99_007540 | 10702251
MAR08699 | 13-cis-retinal + H2O + NADP+ <=> 13-cis-retinoate + 2 H+ + NADPH | cytosol | - | - | -
MAR08706 | 2 13-cis-retinoate + O2 => 2 13-cis-oxo-retinoate | cytosol | - | - | -
MAR06687 | 13-cis-retinoate + H+ + NADPH + O2 => 5,8-epoxy-13-cis-retinoate + H2O + NADP+ | cytosol | - | - | 11221542
MAR06676 | 13-cis-retinal + H2O + NAD+ <=> 13-cis-retinoate + 2 H+ + NADH | endoplasmic reticulum | - | V3C99_013685 or V3C99_013686 | 10559215, 11007799
MAR06680 | 13-cis-retinoate + UDP-glucuronate => 13-cis-retinoyl-beta-D-glucuronide + UDP | endoplasmic reticulum | - | V3C99_007209 or V3C99_007211 or V3C99_007213 or V3C99_007214 or V3C99_007216 or V3C99_007540 | 10702251
MAR08717 | 13-cis-retinoate + UDP-glucuronate => 13-cis-retinoyl-glucuronide + UDP | endoplasmic reticulum | - | V3C99_007540 | -
MAR06682 | 13-cis-retinoate + H+ + NADPH + O2 => 4-oxo-13-cis-retinoate + H2O + NADP+ | endoplasmic reticulum | - | - | 12091498, 10823918
MAR06685 | 5,6-epoxy-13-cis-retinoate + UDP-glucuronate => rac-5,6-epoxy-retinoyl-beta-D-glucuronide + UDP | cytosol | - | V3C99_007209 or V3C99_007211 or V3C99_007213 or V3C99_007214 or V3C99_007216 or V3C99_007540 | 10702251
MAR06686 | 5,6-epoxy-13-cis-retinoate + UDP-glucuronate => rac-5,6-epoxy-retinoyl-beta-D-glucuronide + UDP | endoplasmic reticulum | - | V3C99_007209 or V3C99_007211 or V3C99_007213 or V3C99_007214 or V3C99_007216 or V3C99_007540 | 10702251
MAR06692 | A2PE-H2 + FAD <=> A2PE + FADH2 | cytosol | - | - | -
MAR06693 | A2PE + H2O <=> H+ + N-retinylidene-N-retinylethanolamine + phosphatidate-LD-PE pool | cytosol | - | - | -
MAR06694 | N-retinylidene-N-retinylethanolamine <=> iso-A2E(13-cis) | cytosol | - | - | 10852960, 11756445
MAR06695 | N-retinylidene-N-retinylethanolamine <=> iso-A2E(11-cis) | cytosol | - | - | 11756445, 10852960
MAR06697 | N-retinylidene-N-retinylethanolamine <=> iso-A2E(9-cis) | cytosol | - | - | 10852960, 11756445
MAR06699 | N-retinylidene-N-retinylethanolamine <=> iso-A2E(9,13-di-cis) | cytosol | - | - | 11756445, 10852960
beta-carotene:oxygen 15,15'-oxidoreductase (bond-cleaving) | beta-carotene + O2 => 2 retinal | cytosol | - | V3C99_000842 | -
MAR08710 | 13-cis-retinal + H+ + NADH <=> 13-cis-retinol + NAD+ | cytosol | - | V3C99_015840 or V3C99_016856 | -
MAR20001 | NAD+ + retinol => H+ + retinal + NADH | nucleus | - | V3C99_015227 | -
MAR20003 | NAD+ + 9-cis-retinol => H+ + NADH + 9-cis-retinal | nucleus | - | V3C99_015227 | -
MAR20007 | NAD+ + 10-HETE => H+ + NADH + 20-oxo-(5Z,8Z,11Z,14Z)-eicosatetraenoate | nucleus | - | V3C99_015227 | -
MAR20005 | H2O + NAD+ + 20-oxo-(5Z,8Z,11Z,14Z)-eicosatetraenoate => 2 H+ + NADH + (5Z,8Z,11Z,14Z)-eicosatetraenedioate | nucleus | - | V3C99_015227 | -
MAR20008 | 10-HETE + NAD+ => H+ + NADH + 20-oxo-(5Z,8Z,11Z,14Z)-eicosatetraenoate | cytosol | - | V3C99_015227 | -
MAR20006 | H2O + NAD+ + 20-oxo-(5Z,8Z,11Z,14Z)-eicosatetraenoate => 2 H+ + NADH + (5Z,8Z,11Z,14Z)-eicosatetraenedioate | cytosol | - | V3C99_015227 | -
MAR06642 | H+ + NADPH + O2 + retinol => 4-hydroxyvitamin A1 + H2O + NADP+ | endoplasmic reticulum | - | - | 9581846
MAR06654 | 9-cis-retinal + H+ + NADPH + O2 => H2O + NADP+ + 4-OH-9-cis-retinal | endoplasmic reticulum | - | - | 9647871
MAR06656 | H+ + NADPH + O2 + 4-OH-9-cis-retinal => 4-oxo-9-cis-retinal + 2 H2O + NADP+ | endoplasmic reticulum | - | - | -
MAR06677 | 13-cis-retinal + H+ + NADPH + O2 => 4-OH-13-cis-retinal + H2O + NADP+ | cytosol | - | - | 9647871
MAR06678 | 13-cis-retinal + H+ + NADPH + O2 => 4-OH-13-cis-retinal + H2O + NADP+ | endoplasmic reticulum | - | - | 9647871
MAR06653 | 9-cis-retinal + H+ + NADPH + O2 => 4-OH-9-cis-retinal + H2O + NADP+ | cytosol | - | V3C99_012815 or V3C99_013232 or V3C99_013894 or V3C99_015041 | 9647871
MAR06655 | 4-OH-9-cis-retinal + H+ + NADPH + O2 => 4-oxo-9-cis-retinal + 2 H2O + NADP+ | cytosol | - | - | -

Genes: V3C99_013773, V3C99_013775, V3C99_015840, V3C99_016856, V3C99_004111, V3C99_015227, V3C99_016776, V3C99_004067, V3C99_016263, V3C99_017008, V3C99_000186, V3C99_000993, V3C99_002470, V3C99_002471, V3C99_012787, V3C99_014168, V3C99_016000, V3C99_017770, V3C99_019182, V3C99_000842, V3C99_007878, V3C99_013685, V3C99_013686, V3C99_014759, V3C99_014761, V3C99_015041, V3C99_015153, V3C99_007209, V3C99_007211, V3C99_007213, V3C99_007214, V3C99_007216, V3C99_007540, V3C99_000626, V3C99_010602, V3C99_011043, V3C99_011047, V3C99_011048, V3C99_013074, V3C99_017814, V3C99_019223, V3C99_012815, V3C99_013232, V3C99_013894

Subsystem: Retinol metabolism